RNA polymerase - Bifidobacterium coryneforme
KEGG pathway bcor03020
Organism: Bifidobacterium coryneforme (Prokaryotes > Bacteria > Actinomycetota > Bifidobacterium)
Derived from the reference map by orthology, which does not show that the pathway is active here.
Class: Genetic Information Processing > Transcription

Genes:
- BCOR_0346: DNA-directed RNA polymerase subunit beta [K03043; EC 2.7.7.6]
- BCOR_0347: DNA-directed RNA polymerase subunit beta' [K03046; EC 2.7.7.6]
- BCOR_1144: DNA-directed RNA polymerase subunit alpha [K03040; EC 2.7.7.6]
- BCOR_0950: DNA-directed RNA polymerase subunit omega [K03060; EC 2.7.7.6]
